Organism: Arabidopsis thaliana
Source: MapMan bin assignment (Mercator4 X4, Ensembl Plants 39)

Genes assigned to this bin (2):
- AT5G49680 (SABRE-like protein)
- SAB (HYPERSENSITIVE TO PI STARVATION 4)

MapMan bin: Cell cycle > cytokinesis > preprophase microtubule organization > SABRE microtubule orientation-stabilizing factor
Identifier: 13.4.1.5
Parent bin: Cell cycle > cytokinesis > preprophase microtubule organization
